Organism: Magnolia biondii
Source: MapMan bin assignment (PLAZA 5.0)

Genes assigned to this bin (10):
MBI01_g29011_MAGBIO, MBI02_g30892_MAGBIO, MBI05_g22914_MAGBIO, MBI05_g45250_MAGBIO, MBI11_g32997_MAGBIO, MBI13_g21696_MAGBIO, MBI13_g43841_MAGBIO, MBI19_g01912_MAGBIO, MBI19_g32616_MAGBIO, MBI19_g37619_MAGBIO

MapMan bin: Multi-process regulation > phosphatidylinositol and inositol phosphate system > degradation > 5-phosphatase activities > type-I inositol-polyphosphate 5-phosphatase
Identifier: 27.5.2.4.1
Parent bin: Multi-process regulation > phosphatidylinositol and inositol phosphate system > degradation > 5-phosphatase activities
